# Lipid metabolism > glycerolipid biosynthesis > phosphatidate > endoplasmic reticulum phosphatidate biosynthesis > NAD-dependent glycerol-3-phosphate dehydrogenase

Organism: Trifolium pratense
Source: MapMan bin assignment (PLAZA 5.0)

Genes assigned to this bin (2):
- TPR.G18244
- TPR.G20251

Identifier: 5.2.1.2.1
Parent bin: Lipid metabolism > glycerolipid biosynthesis > phosphatidate > endoplasmic reticulum phosphatidate biosynthesis
